Organism: Prosthecobacter fusiformis. Proteins placed by automatic annotation (unreviewed entries).

Sub-pathway: 2-oxobutanoate from pyruvate
Step 1 of 3: (R)-citramalate synthase (EC 2.3.3.21). Genes: EI77_02988 (A0A4R7RWU5)
  pyruvate + acetyl-CoA + H2O = (3R)-citramalate + CoA + H(+) [RHEA:19045]

Sub-pathway: L-isoleucine from 2-oxobutanoate
Step 1 of 4: acetolactate synthase (EC 2.2.1.6). Genes: EI77_01830 (A0A4R7S4K4), EI77_01828 (A0A4R7S705)
  2 pyruvate + H(+) = (2S)-2-acetolactate + CO2 [RHEA:25249]
Step 2 of 4: ketol-acid reductoisomerase (NADP(+)) (EC 1.1.1.86); ketol-acid reductoisomerase [NAD(P)(+)] (EC 1.1.1.383). Genes: ilvC (EI77_03129, A0A4R7RR32)
  (2R)-2,3-dihydroxy-3-methylbutanoate + NADP(+) = (2S)-2-acetolactate + NADPH + H(+) [RHEA:22068]
  (2R,3R)-2,3-dihydroxy-3-methylpentanoate + NADP(+) = (S)-2-ethyl-2-hydroxy-3-oxobutanoate + NADPH + H(+) [RHEA:13493]
Step 3 of 4: dihydroxy-acid dehydratase (EC 4.2.1.9). Genes: ilvD (EI77_00326, A0A4R7SQ18), ilvD (EI77_01359, A0A4V3FG19)
  (2R,3R)-2,3-dihydroxy-3-methylpentanoate = (S)-3-methyl-2-oxopentanoate + H2O [RHEA:27694]
  (2R)-2,3-dihydroxy-3-methylbutanoate = 3-methyl-2-oxobutanoate + H2O [RHEA:24809]
Step 4 of 4: branched-chain-amino-acid transaminase (EC 2.6.1.42). Genes: ilvE (EI77_01473, A0A4R7S718)
  L-leucine + 2-oxoglutarate = 4-methyl-2-oxopentanoate + L-glutamate [RHEA:18321]
  L-valine + 2-oxoglutarate = 3-methyl-2-oxobutanoate + L-glutamate [RHEA:24813]
  L-isoleucine + 2-oxoglutarate = (S)-3-methyl-2-oxopentanoate + L-glutamate [RHEA:24801]

Pathway: L-isoleucine biosynthesis (amino-acid biosynthesis) in Prosthecobacter fusiformis.
